# Purine metabolism - Bifidobacterium canis SY61
KEGG pathway bfca00230
Organism: Bifidobacterium canis SY61
Derived from the reference map by orthology, which does not show that the pathway is active here.
Only part of this genome's gene assignments is listed here.
Class: Metabolism > Nucleotide metabolism

Reactions
  5-Phospho-alpha-D-ribose 1-diphosphate + L-Glutamine => 5-Phosphoribosylamine. 5-Phosphoribosylamine + Diphosphate + L-Glutamate <=> L-Glutamine + 5-Phospho-alpha-D-ribose 1-diphosphate + H2O (R01072, EC 2.4.2.14). Catalysed by amidophosphoribosyltransferase: purF (BCSY61_02870).
  2-(Formamido)-N1-(5'-phosphoribosyl)acetamidine => Aminoimidazole ribotide. ATP + 2-(Formamido)-N1-(5'-phosphoribosyl)acetamidine <=> ADP + Orthophosphate + Aminoimidazole ribotide (R04208, EC 6.3.3.1). Catalysed by phosphoribosylformylglycinamidine cyclo-ligase: purM (BCSY61_02880).
  1-(5'-Phosphoribosyl)-5-amino-4-imidazolecarboxamide => 1-(5'-Phosphoribosyl)-5-formamido-4-imidazolecarboxamide. 10-Formyltetrahydrofolate + 1-(5'-Phosphoribosyl)-5-amino-4-imidazolecarboxamide <=> Tetrahydrofolate + 1-(5'-Phosphoribosyl)-5-formamido-4-imidazolecarboxamide (R04560, EC 2.1.2.3). Catalysed by phosphoribosylaminoimidazolecarboxamide formyltransferase / IMP cyclohydrolase: purH (BCSY61_00810).
  1-(5'-Phosphoribosyl)-5-formamido-4-imidazolecarboxamide <=> IMP. IMP + H2O <=> 1-(5'-Phosphoribosyl)-5-formamido-4-imidazolecarboxamide (R01127, EC 3.5.4.10). Catalysed by phosphoribosylaminoimidazolecarboxamide formyltransferase / IMP cyclohydrolase: purH.
  Xanthosine 5'-phosphate => GMP. ATP + Xanthosine 5'-phosphate + Ammonia <=> AMP + Diphosphate + GMP (R01230, EC 6.3.5.2). Catalysed by GMP synthase (glutamine-hydrolysing): guaA (BCSY61_16370).
  Xanthosine 5'-phosphate => GMP. ATP + Xanthosine 5'-phosphate + L-Glutamine + H2O <=> AMP + Diphosphate + GMP + L-Glutamate (R01231, EC 6.3.5.2). Catalysed by GMP synthase (glutamine-hydrolysing): guaA.
  Hypoxanthine => IMP. IMP + Diphosphate <=> Hypoxanthine + 5-Phospho-alpha-D-ribose 1-diphosphate (R01132, EC 2.4.2.8). Catalysed by hypoxanthine phosphoribosyltransferase: hpt (BCSY61_03870).
  Xanthine => Xanthosine 5'-phosphate. Xanthosine 5'-phosphate + Diphosphate <=> Xanthine + 5-Phospho-alpha-D-ribose 1-diphosphate (R02142, EC 2.4.2.8). Catalysed by hypoxanthine phosphoribosyltransferase: hpt.
  ATP => dATP. ATP + Formate <=> dATP + CO2 + H2O (R11634, EC 1.1.98.6). Catalysed by ribonucleoside-triphosphate reductase (formate): nrdD (BCSY61_12610).
  Guanine => GMP. GMP + Diphosphate <=> Guanine + 5-Phospho-alpha-D-ribose 1-diphosphate (R01229, EC 2.4.2.8). Catalysed by hypoxanthine phosphoribosyltransferase: hpt.
  GTP => dGTP. GTP + Formate <=> dGTP + CO2 + H2O (R11633, EC 1.1.98.6). Catalysed by ribonucleoside-triphosphate reductase (formate): nrdD.
  alpha-D-Ribose 1-phosphate <=> D-Ribose 5-phosphate (R01057, EC 5.4.2.2). Catalysed by phosphoglucomutase: pgm (BCSY61_04570).

Modules complete in this genome
  De novo purine biosynthesis, PRPP + glutamine => IMP (M00048)
